# Chromatin organisation > post-translational histone modification > histone acetylation > NuA4 histone acetyltransferase complex > module shared with NuA4/SWR1 complexes > recruitment factor component SWC4

Organism: Arabidopsis thaliana
Source: MapMan bin assignment (MapMan store resource 532)

Genes assigned to this bin (1):
- AT2G47210 (myb-like transcription factor family protein)

Identifier: 12.3.2.1.5.3
Parent bin: Chromatin organisation > post-translational histone modification > histone acetylation > NuA4 histone acetyltransferase complex > module shared with NuA4/SWR1 complexes
